MapMan bin: RNA biosynthesis > RNA polymerase I-dependent transcription > TFIf basal transcription factor heterodimer
Species: Manihot esculenta
Database: MapMan bin assignment (MapMan store resource 540)
Identifier: 15.2.5
Parent bin: RNA biosynthesis > RNA polymerase I-dependent transcription
Child terms with annotated genes: RNA biosynthesis > RNA polymerase I-dependent transcription > TFIf basal transcription factor heterodimer > small subunit NRPA14 (1); RNA biosynthesis > RNA polymerase I-dependent transcription > TFIf basal transcription factor heterodimer > large subunit NRPA13 (2)

RNA biosynthesis > RNA polymerase I-dependent transcription > TFIf basal transcription factor heterodimer > small subunit NRPA14 (1):
LOC110620249

RNA biosynthesis > RNA polymerase I-dependent transcription > TFIf basal transcription factor heterodimer > large subunit NRPA13 (2):
LOC110612755, LOC110626866
